A KEGG organism pathway
Organism: Alysiella filiformis (Prokaryotes > Bacteria > Betaproteobacteria > Alysiella)
Genes are placed on KEGG's reference pathway by orthology. The organism may not use every step.

Genes
H3L97_09575: phospholipase

This pathway is Ether lipid metabolism - Alysiella filiformis.
KEGG pathway aff00565
Class: Metabolism > Lipid metabolism
